MapMan bin: Solute transport > carrier-mediated transport > OPT family
Species: Trochodendron aralioides
Database: MapMan bin assignment (PLAZA 5.0)
Identifier: 24.2.10
Parent bin: Solute transport > carrier-mediated transport
Child terms with annotated genes: Solute transport > carrier-mediated transport > OPT family > iron chelator transporter (YSL) (12); Solute transport > carrier-mediated transport > OPT family > oligopeptide transporter (OPT) (17)

Solute transport > carrier-mediated transport > OPT family > iron chelator transporter (YSL) (12):
- TAR622G1293
- TAR629G2638
- TAR374G1450
- TAR374G0170
- TAR629G2428
- TAR622G0824
- TAR374G0090
- TAR629G3308
- TAR622G0140
- TAR374G1086
- TAR374G0459
- TAR622G1390

Solute transport > carrier-mediated transport > OPT family > oligopeptide transporter (OPT) (17):
- TAR624G0705
- TAR629G2856
- TAR627G0829
- TAR376G0841
- TAR629G0244
- TAR629G1439
- TAR627G0132
- TAR376G0089
- TAR376G0244
- TAR629G0261
- TAR628G0263
- TAR381G0986
- TAR628G1082
- TAR516G0006
- TAR375G0897
- TAR516G0003
- TAR629G2605
